Organism: Digitaria exilis
Source: MapMan bin assignment (PLAZA 5.0)

Protein factor (1):
Dexi3A01G0009600

Protein factor (2):
Dexi5A01G0013680 Dexi5B01G0013790

Protein factor (2):
Dexi5A01G0033670, Dexi5B01G0033840

MapMan bin: DNA damage response > homologous recombination repair (HR) > single-strand annealing (SSA) pathway
Identifier: 14.3.8
Parent bin: DNA damage response > homologous recombination repair (HR)
Child terms with annotated genes: DNA damage response > homologous recombination repair (HR) > single-strand annealing (SSA) pathway > protein factor (RAD51B) (1); DNA damage response > homologous recombination repair (HR) > single-strand annealing (SSA) pathway > protein factor (RAD51D) (2); DNA damage response > homologous recombination repair (HR) > single-strand annealing (SSA) pathway > protein factor (XRCC2) (2)
